EMBL GEMs Bizionia argentinensis JUB59: Transport, Outer Membrane
Organism: Bizionia argentinensis JUB59
10 reactions and 2 genes.
The model file names no subsystems; reactions are grouped by the subsystem or pathway that their identifiers have in BiGG, VMH, KEGG or MetaCyc, so a group may be only a fragment of its pathway.

reaction | equation | compartment | EC | gene rule | PMID
2-oxobutanoate transport via diffusion (extracellular to periplasm) | 2-Oxobutanoate [extracellular space] <=> 2-Oxobutanoate [periplasm] | several | - | WP_008639816.1 or WP_040288407.1 | -
Arsenate transporter (extracellular to periplasm) | Arsenate [extracellular space] <=> Arsenate [periplasm] | several | - | WP_008639816.1 or WP_040288407.1 | -
Coprogen transport via ton system (extracellular) | Coprogen [extracellular space] + H+ [periplasm] => H+ [cytosol] + Coprogen [periplasm] | several | - | - | -
Fe-enterobactin transport via ton system (extracellular) | Fe-enterobactin [extracellular space] + H+ [periplasm] => H+ [cytosol] + Fe-enterobactin [periplasm] | several | - | - | -
Guanine transport via diffusion (extracellular to periplasm) | Guanine [extracellular space] <=> Guanine [periplasm] | several | - | WP_008639816.1 or WP_040288407.1 | -
Isobutyrate transport via diffusion (extracellular to periplasm) | Isobutyrate [extracellular space] <=> Isobutyrate [periplasm] | several | - | WP_008639816.1 or WP_040288407.1 | -
KDO(2)-lipid IV A transport via vector (periplasm to extracellular) | KDO(2)-lipid IV(A) [periplasm] => KDO(2)-lipid IV(A) [extracellular space] | several | - | - | -
Oxalate:Formate antiporter (extracellular to periplasm) | Oxalate [extracellular space] <=> Oxalate [periplasm] | several | - | WP_008639816.1 or WP_040288407.1 | -
Protoheme transport irreversible out via diffusion (periplasm to extracellular) | Protoheme [periplasm] => Protoheme [extracellular space] | several | - | - | -
Toluene  outer membrane porin transport | Toluene [extracellular space] <=> Toluene [periplasm] | several | - | WP_008639816.1 or WP_040288407.1 | -

Genes: WP_008639816.1, WP_040288407.1